EMBL GEMs Aminobacterium colombiense DSM 12261, a genome-scale metabolic model of Aminobacterium colombiense DSM 12261: subsystems with one or two reactions
The model file names no subsystems; reactions are grouped by the subsystem or pathway that their identifiers have in BiGG, VMH, KEGG or MetaCyc, so a group may be only a fragment of its pathway.

- ATP + 2 H+ + 2-Dehydro-D-gluconate → ADP + 6-Phospho-2-dehydro-D-gluconate in the cytosol. Dehydrogluconokinase (EC 2.7.1.13), no gene assigned.
- NADPH + 6-Phospho-2-dehydro-D-gluconate ⇌ 6-Phospho-D-gluconate + 2 H+ + NADP+ in the cytosol. Phosphogluconate 2 dehydrogenase (EC 1.1.1.43), encoded by AMICO_RS06025 [WP_013048570_1].
Subsystem: Glycolysis

- H2O + NAD+ + 2-Hydroxy-5-carboxymethylmuconate-Semialdehyde → 2 H+ + NADH + 5-Carboxymethyl-2-hydroxymuconate in the cytosol. 4 carboxy 2 hydroxymuconate 6 semialdehyde dehydrogenase (EC 1.2.1.60), no gene assigned.
- 2-Hydroxyhepta-2-4-dienedioate ⇌ 2-Oxohept-3-ene-1,7-dioate in the cytosol. 2-hydroxyhepta-2,4-diene-1,7-dioate isomerase, encoded by AMICO_RS06625 [WP_013048682_1].
Subsystem: Tyrosine metabolism

- N-Acetyl-D-glucosamine 6-phosphate ⇌ N-Acetyl-D-glucosamine 1-phosphate in the cytosol. Phosphoacetylglucosamine mutase (EC 5.4.2.3), no gene assigned.
Subsystem: Aminosugars metabolism

- O2 + 2 2-Methylbutanoyl-CoA → 2 H2O + 2 Trans-2-Methylbut-2-enoyl-CoA in the cytosol. Acyl CoA dehydrogenase  2 methylbutnoyl CoA (EC 1.3.99.2), no gene assigned.
Subsystem: Lipids

- DAMP + DATP ⇌ 2 DADP in the cytosol. Adenylate kinase (d form), encoded by AMICO_RS03265 [WP_013048049_1].
Subsystem: Nucleotides

- Formaldehyde + H2O + NAD+ → Formate + 2 H+ + NADH in the cytosol. Aldehyde dehydrogenase  formaldehyde  NAD (EC 1.2.1.46), no gene assigned.
- Formyl-CoA + H2O → CoA + Formate + H+ in the cytosol. Formyl coa hydrolase (EC 3.1.2.10), no gene assigned.
Subsystem: Redox Metabolism

- H2O + NAD+ + Indole 3 acetaldehyde → 2 H+ + NADH + Indole 3 acetate in the cytosol. Aldehyde dehydrogenase (indole-3-acetaldehyde, NAD) (EC 1.2.1.3), no gene assigned.
- 2-Oxoglutarate + L-Tryptophan ⇌ L-Glutamate + Indolepyruvate in the cytosol. Tryptophan transaminase (EC 2.6.1.27), encoded by AMICO_RS01840 [WP_013047773_1] or AMICO_RS08470 [WP_013049039_1] or AMICO_RS08915 [WP_013049127_1] or AMICO_RS01915 [WP_041459309_1].
Subsystem: Tryptophan metabolism

- Allantoin [extracellular space] + H+ [extracellular space] ⇌ Allantoin [cytosol] + H+ [cytosol]. Allantoin transport in via proton symport, no gene assigned.
Subsystem: Purine metabolism

- ATP + CoA + 4 H+ + Benzoate → AMP + Diphosphate + Benzoyl-CoA in the cytosol. Benzoate CoA ligase (EC 6.2.1.25), no gene assigned.
- CoA + 4 H+ + O-Succinylbenzoyl-CoA ⇌ Succinyl-CoA + Benzoyl-CoA in the cytosol. Benzoylsuccinyl-CoA thiolase, no gene assigned.
Subsystem: Aromatic Compound degradation

- ATP [cytosol] + H2O [cytosol] + Calcium [extracellular space] → ADP [cytosol] + Calcium [cytosol] + H+ [cytosol] + Phosphate [cytosol]. Calcium transport via ABC system (EC 3.6.3.8), encoded by AMICO_RS02340 [WP_013047869_1].
- H+ + NADPH + Oxidized thioredoxin → NADP+ + Reduced thioredoxin in the cytosol. Thioredoxin reductase (NADPH) (EC 1.8.1.9), encoded by trxB [WP_013048126_1] or AMICO_RS08250 [WP_041459380_1].
Subsystem: Oxidative Phosphorylation

- H+ [extracellular space] + Chorismate [extracellular space] ⇌ Chorismate [cytosol] + H+ [cytosol]. Chorismate transport inout via proton symport, no gene assigned.
Subsystem: Secondary transporters

- Dihydroneopterin → Glycolaldehyde + 2 Amino 4 hydroxy 6 hydroxymethyl 7 8 dihydropteridine in the cytosol. Dihydroneopterin aldolase, no gene assigned.
- Chorismate + Ammonium → 4-amino-4-deoxychorismate + H2O in the cytosol. PABB (EC 2.6.1.85), no gene assigned.
Subsystem: Folate biosynthesis

- 5,6-dihydrouracil + H2O → H+ + N-Carbamoyl-beta-alanine in the cytosol. Dihydropyrimidinase (5,6-dihydrouracil) (EC 3.5.2.2), no gene assigned.
- 2 H+ + H2O + N-Carbamoyl-beta-alanine → Beta-Alanine + CO2 + Ammonium in the cytosol. B-ureidopropionase (EC 3.5.1.6), encoded by AMICO_RS05140 [WP_013048392_1].
Subsystem: Pyrimidine catabolism

- GTP + 3 H2O → Formate + 2 H+ + Diphosphate + 2 5 Diamino 6 hydroxy 4 5 phosphoribosylamino pyrimidine in the cytosol. GTP cyclohydrolase II, encoded by AMICO_RS05110 [WP_013048386_1].
- H+ + H2O + 2 5 Diamino 6 hydroxy 4 5 phosphoribosylamino pyrimidine → 5-Amino-6-(5'-phosphoribosylamino)uracil + Ammonium in the cytosol. Diaminohydroxyphosphoribosylaminopyrimidine deaminase, no gene assigned.
Subsystem: Riboflavin metabolism

- H+ + NADH + 6,7-Dihydrobiopterin → NAD+ + Tetrahydrobiopterin in the cytosol. 6,7-dihydropteridine reductase (EC 1.5.1.34), encoded by AMICO_RS01385 [WP_013047695_1].
Subsystem: Tetrahydrobiopterin

- ATP + CoA + Tetradecanoate (n-C14:0) → AMP + Diphosphate + Tetradecanoyl-CoA (n-C14:0CoA) in the cytosol. Fatty acid  CoA ligase  tetradecanoate, encoded by AMICO_RS01895 [WP_013047785_1].
Subsystem: Fatty Acid Degradation

- ATP + 9 CoA + 7 FAD + 8 H2O + 8 NAD+ + Octadecenoate (n-C18:1) → 9 Acetyl-CoA + AMP + 7 FADH2 + 8 H+ + 8 NADH + Diphosphate in the cytosol. FAO10, no gene assigned.
- ATP + 9 CoA + 8 FAD + 8 H2O + 8 NAD+ + Octadecanoate (n-C18:0) → 9 Acetyl-CoA + AMP + 8 FADH2 + 8 H+ + 8 NADH + Diphosphate in the cytosol. Fatty acid oxidation (octadecanoate), no gene assigned.
Subsystem: Fatty Acid Metabolism

- Methanesulfonate + O2 + Flavin mononucleotide reduced → Formaldehyde + FMN + H+ + H2O + Sulfite in the cytosol. FmnRD dependent monooxygenase  methanesulfonate, no gene assigned.
Subsystem: Phosphate and sulfur

- FMN + H+ + NADPH → NADP+ + Flavin mononucleotide reduced in the cytosol. FMN reductase  NADPH dependent, encoded by AMICO_RS01215 [WP_013047661_1].
Subsystem: Membrane bioenergetics

- Glycine + H+ + Lipoylprotein → CO2 + S Aminomethyldihydrolipoylprotein in the cytosol. Glycine-cleavage complex (EC 1.4.4.2), encoded by (gcvPB [WP_013049131_1] and gcvPA [WP_013049132_1]) or (gcvH [WP_013048959_1] and gcvPA [WP_013048960_1] and gcvPB [WP_013048961_1] and lpdA [WP_013048963_1]).
Subsystem: Glycine, serine and threonine metabolism

- 5,6,7,8-Tetrahydrofolate + S Aminomethyldihydrolipoylprotein → 5,10-Methylenetetrahydrofolate + Ammonium + Dihydrolipolprotein in the cytosol. Glycine cleavage complex (EC 2.1.2.10), encoded by WP_052292816.1.
Subsystem: One carbon pool by folate

- H2O + Tryptophanyl-beta-D-glucuronide → D-Glucuronate + H+ + L-Tryptophan in the cytosol. Beta-glucuronidase (tryptophanyl), no gene assigned.
- L-Tryptophan + UDP-D-glucuronate ⇌ UDP + Tryptophanyl-beta-D-glucuronide in the cytosol. Glucuronosyltransferase (tryptophanyl), no gene assigned.
Subsystem: Galactose metabolism

- H+ [extracellular space] + D-Glutamate [extracellular space] → D-Glutamate [cytosol] + H+ [cytosol]. D glutamate transport in via proton symport, no gene assigned.
Subsystem: DGLU transport

- H2O + (R)-S-Lactoylglutathione → Reduced glutathione + H+ + D-Lactate in the cytosol. Hydroxyacylglutathione hydrolase (EC 3.1.2.6), encoded by AMICO_RS03015 [WP_013048000_1].
- Dihydroxyacetone phosphate → Methylglyoxal + Phosphate in the cytosol. Methylglyoxal synthase (EC 4.2.3.3), spontaneous (no gene).
Subsystem: Methylglyoxal Metabolism

- (R)-S-Lactoylglutathione ⇌ Reduced glutathione + Methylglyoxal in the cytosol. Glyoxalase I; Ni-dependent (EC 4.4.1.5), no gene assigned.
Subsystem: Calvin cycle/Pentose phosphate pathway

- Reduced glutathione + H2O → Cys-Gly + L-Glutamate in the cytosol. Glutathione hydralase (periplasmic) (EC 3.4.19, 3.4.19.13), no gene assigned.
Subsystem: Glutathione metabolism

- Hydroxymethylglutaryl CoA → Acetoacetate + Acetyl-CoA in the cytosol. Hydroxymethylglutaryl-CoA lyase (EC 4.1.3.4), encoded by AMICO_RS06745 [WP_013048705_1].
Subsystem: Terpenoid backbone biosynthesis

- Isocitrate + NAD+ ⇌ 2-Oxoglutarate + CO2 + NADH in the cytosol. Isocitrate dehydrogenase (NAD) (EC 1.1.1.41), encoded by AMICO_RS06630 [WP_013048683_1].
Subsystem: Citrate cycle (TCA cycle)

- H+ [extracellular space] + Isocitrate [extracellular space] ⇌ H+ [cytosol] + Isocitrate [cytosol]. Isocitrate transport inout via proton symport, no gene assigned.
Subsystem: ICIT transport

- Potassium [cytosol] + H+ [extracellular space] → H+ [cytosol] + Potassium [extracellular space]. Potassium transport out via proton antiport, encoded by AMICO_RS06465 [WP_013048652_1] or AMICO_RS06475 [WP_013048654_1] or mnhG [WP_013048657_1] or AMICO_RS06495 [WP_041459364_1].
Subsystem: Channel-type facilitator

- H2O + Maltose → 2 D-Glucose in the cytosol. Alpha glucosidase (EC 3.2.1.20), encoded by WP_083775738.1.
Subsystem: Starch and sucrose metabolism

- GTP + H+ + D-Mannose 1-phosphate → GDP-D-mannose + Diphosphate in the cytosol. Mannose 1 phosphate guanylyltransferase (EC 2.7.7.13), encoded by AMICO_RS06940 [WP_013048740_1].
Subsystem: Fructose and mannose metabolism

- D-Glucose 6-phosphate → 1D-myo-Inositol 1-phosphate in the cytosol. Myo Inositol 1 phosphate synthase (EC 5.5.1.4), no gene assigned.
Subsystem: Inositol phosphate metabolism

- 3 H2O + 3 NADP+ + Methanethiol ⇌ 4 H+ + Methanesulfonate + 3 NADPH in the cytosol. Metanesulfonate reductase  NADPH2 (EC 1.8.2.2), no gene assigned.
- H2O + 3'-Phosphoadenylyl sulfate → 2 H+ + Adenosine 3',5'-bisphosphate + Sulfate in the cytosol. PAPSSH (EC 3.6.2.2), no gene assigned.
Subsystem: Sulfur metabolism

- H+ + Nicotinate + 5-Phospho-alpha-D-ribose 1-diphosphate → Nicotinate D-ribonucleotide + Diphosphate in the cytosol. NAPRTase (EC 2.4.2.11), encoded by AMICO_RS01465 [WP_013047708_1].
Subsystem: Nicotinate and nicotinamide metabolism

- H+ + Ammonia ⇌ Ammonium in the cytosol. Ammomnium proton dissociation, spontaneous (no gene).
Subsystem: Other

- ATP + H2O → ADP + H+ + Phosphate in the cytosol. Nucleoside-triphosphatase (ATP) (EC 3.6.4.9), encoded by AMICO_RS01855 [WP_013047776_1] or dnaK [WP_013048821_1] or dnaK [WP_013049176_1].
- ATP + H2O → ADP + H+ + Phosphate in the cytosol. ATP maintenance requirement (EC 3.6.1.15, 3.6.1.3, 3.6.1.5), spontaneous (no gene).
Subsystem: Biomass and maintenance functions

- Nitrate + Reduced thioredoxin → H2O + Nitrite + Oxidized thioredoxin in the cytosol. NTRARz, encoded by prxU [WP_013048998_1].
Subsystem: Nitrite metabolism

- H+ + Oxalate → CO2 + Formate in the cytosol. Oxalate decarboxylase (EC 4.1.1.2), encoded by AMICO_RS08290 [WP_013049003_1].
Subsystem: Photorespiration/Glyoxylate Degredation

- O2 + L-Phenylalanine + Tetrahydrobiopterin → H2O + L-Tyrosine + 6,7-Dihydrobiopterin in the cytosol. L-Phenylalanine,tetrahydrobiopterin:oxygen oxidoreductase (4-hydroxylating) Phenylalanine, tyrosine and tryptophan biosynthesis EC:1.14.16.1, no gene assigned.
Subsystem: Homogentisate Pathway

- ATP + 2-(Formamido)-N1-(5-phospho-D-ribosyl)acetamidine → ADP + 5-amino-1-(5-phospho-D-ribosyl)imidazole + H+ + Phosphate in the cytosol. Phosphoribosylaminoimidazole synthetase (EC 6.3.3.1), encoded by purM [WP_013048553_1].
Subsystem: Nucleotides and nucleic acids

- H+ [extracellular space] + Ribitol [extracellular space] → H+ [cytosol] + Ribitol [cytosol]. Ribitol transport in via proton symporter, no gene assigned.
- NAD+ + Ribitol ⇌ H+ + NADH + D-Ribulose in the cytosol. Ribitol dehydrogenase (EC 1.1.1.56), encoded by WP_013047879.1.
Subsystem: Pentose and glucuronate interconversions

- Pyruvate + L-Serine ⇌ L-Alanine + Hydroxypyruvate in the cytosol. Serine-pyruvate aminotransferase (EC 2.6.1.51), encoded by AMICO_RS09350 [WP_013049212_1].
Subsystem: Alanine, aspartate and glutamate metabolism

- Glyoxylate + L-Serine ⇌ Glycine + Hydroxypyruvate in the cytosol. Serine-glyoxilate aminotransferase (EC 2.6.1.45), encoded by AMICO_RS09350 [WP_013049212_1].
Subsystem: Glyoxylate and dicarboxylate metabolism

- H+ + NADPH + Succinyl-CoA ⇌ CoA + NADP+ + Succinic semialdehyde in the cytosol. Succinyl-coA reductase (NADPH) (EC 1.2.1.76), no gene assigned.
Subsystem: Oxidoreduction of electron transfer metabolites

- ATP [cytosol] + H2O [cytosol] + Succinate [extracellular space] → ADP [cytosol] + H+ [cytosol] + Phosphate [cytosol] + Succinate [cytosol]. Succinate transport via ABC system, encoded by AMICO_RS09545 [WP_013049252_1].
Subsystem: SUCC transport

- L-Allo-threonine → Acetaldehyde + Glycine in the cytosol. L-allo-Threonine Aldolase (EC 4.1.2.5), encoded by ltaE [WP_013047701_1].
- L-Threonine → Acetaldehyde + Glycine in the cytosol. Threonine aldolase (EC 4.1.2.5), encoded by ltaE [WP_013047701_1] or WP_083775824.1.
Subsystem: Glycine, serine, alanine, and threonine metabolism

- ATP [cytosol] + H2O [cytosol] + L-Threonine [extracellular space] → ADP [cytosol] + H+ [cytosol] + Phosphate [cytosol] + L-Threonine [cytosol]. L-threonine transport via ABC system, encoded by AMICO_RS07285 [WP_013048809_1] and AMICO_RS07290 [WP_013048810_1] and AMICO_RS07295 [WP_013048811_1] and AMICO_RS07300 [WP_013048812_1] and WP_041459640.1.
Subsystem: ATP-driven transport

- H2O + Thiamin → 4-Amino-5-hydroxymethyl-2-methylpyrimidine + 4-Methyl-5-(2-hydroxyethyl)-thiazole + H+ in the cytosol. Thiaminase (EC 3.5.99.2), no gene assigned.
Subsystem: Thiamine metabolism

- H2O + UDP-N-acetyl-D-glucosamine → N-Acetyl-D-mannosamine + H+ + UDP in the cytosol. UDP-N-acetyl-D-glucosamine 2-epimerase (Hydrolysis) (EC 5.1.3.7), encoded by wecB [WP_013048277_1] or WP_013049097.1.
Subsystem: Aminosugar metabolism